Target: A6KA19
Organism: Rattus norvegicus (translated from human by orthology)
Evidence: text mining, prediction, high-throughput screens or automatic expansion of pathway diagrams; not curated as such by hand
Identifier: A6KA19

Text-mined or predicted regulation:
- Esr1 regulates transcription of A6KA19 [HTRIdb, PAZAR, DoRothEA confidence D; PMID 18414489]
- Hr induces transcription of A6KA19 [ExTRI; PMID 18413810]
- Ssrp1 (FACT complex subunit SSRP1) induces transcription of A6KA19 [ExTRI; PMID 14662774]
- Transcription factors without a cited paper, each regulates transcription of A6KA19: A0A0G2K331, A0A0G2K7Q3, A0A8I5ZJF5, A0A8I6GBK7, A6HRJ3, A6IQQ6, A6JL80, A6JMJ5, A6JX14, A6K4S7, A6KC47, A6KCI3, A6KIC0, Adnp, Atf7, Cebpd, Cux1, E2f5, E2f6, Etv1, Etv4, Foxj2, Foxk2, Hbp1, Hhex, Hinfp, Hnf4g, Irf2, Irf9, Klf1, Klf5, Maz, Mbd1, Mitf, Neurod1, Nfe2, Nfe2l1, Nfe2l2, Nfya, Nfyb, Nr1h2, Nr2f2, Nr2f6, Rxra, Sox13, Sox6, Sox9, Srebf1, Tbp, Tfdp1, Tgif2, Usf2, Zc3h8, Zeb2, Zfp1007l1, Zfp273l-ps1, Zfp318, Zfp658, Zhx2, Zkscan1, Znf24 [ReMap, DoRothEA confidence D]; A0A8I5ZMQ8 [ENCODE-proximal, PAZAR, DoRothEA confidence D]; A6IXY6, A6K7B1, Ep300, Jund [ENCODE-proximal]; Bhlhe40 [ARACNe-GTEx, ReMap, DoRothEA confidence C]; Foxa1 [ENCODE-proximal, HOCOMOCO, PAZAR, DoRothEA confidence C]; Foxp1, Gata2, Tfap2c [PAZAR, DoRothEA confidence D]; Hnf4a [ENCODE-proximal, PAZAR, ReMap, DoRothEA confidence B]